Protoheme biosynthesis in Nitrosomonas communis

Class: Porphyrin-containing compound metabolism. Proteins placed by automatic annotation (unreviewed entries).

Sub-pathway: protoheme from protoporphyrin-IX
Step 1 of 1: protoporphyrin ferrochelatase (EC 4.98.1.1); coproporphyrin ferrochelatase (EC 4.99.1.9). Genes: hemH (AAW31_02425, A0A0F7KDT9), hemH (SAMN05421863_105315, A0A1I4TQ58)
  heme b + 2 H(+) = protoporphyrin IX + Fe(2+) [RHEA:22584]
  Fe-coproporphyrin III + 2 H(+) = coproporphyrin III + Fe(2+) [RHEA:49572]

Not placed at a step:
Other members. Genes: AAW31_09170 (A0A0F7KEP2), SAMN05421863_100169 (A0A1I4IUE9)
